Protoporphyrin-IX biosynthesis in Hyphococcus luteus

Class: Porphyrin-containing compound metabolism. Proteins placed by automatic annotation (unreviewed entries).

Sub-pathway: 5-aminolevulinate from glycine
Step 1 of 1: 5-aminolevulinate synthase (EC 2.3.1.37). Genes: hemA (CW354_02760, A0A2S7K8R4)
  succinyl-CoA + glycine + H(+) = 5-aminolevulinate + CO2 + CoA [RHEA:12921]

Sub-pathway: coproporphyrinogen-III from 5-aminolevulinate
Step 1 of 4: porphobilinogen synthase (EC 4.2.1.24). Genes: CW354_02770 (A0A2S7K8T6)
  2 5-aminolevulinate = porphobilinogen + 2 H2O + H(+) [RHEA:24064]
Step 2 of 4: hydroxymethylbilane synthase (EC 2.5.1.61). Genes: hemC (CW354_06920, A0A2S7K6B1)
  4 porphobilinogen + H2O = hydroxymethylbilane + 4 NH4(+) [RHEA:13185]
Step 3 of 4: uroporphyrinogen-III synthase (EC 4.2.1.75). Genes: CW354_06915 (A0A2S7K6A9)
  hydroxymethylbilane = uroporphyrinogen III + H2O [RHEA:18965]
Step 4 of 4: uroporphyrinogen decarboxylase (EC 4.1.1.37). Genes: hemE (CW354_07810, A0A2S7K6S0)
  uroporphyrinogen III + 4 H(+) = coproporphyrinogen III + 4 CO2 [RHEA:19865]

Sub-pathway: protoporphyrinogen-IX from coproporphyrinogen-III (AdoMet route)
Step 1 of 1: coproporphyrinogen dehydrogenase (EC 1.3.98.3). Genes: hemN (CW354_02695, A0A2S7K8Q2)
  coproporphyrinogen III + 2 S-adenosyl-L-methionine = protoporphyrinogen IX + 2 5'-deoxyadenosine + 2 L-methionine + 2 CO2 [RHEA:15425]

Sub-pathway: protoporphyrinogen-IX from coproporphyrinogen-III (O2 route)
Step 1 of 1: coproporphyrinogen oxidase (EC 1.3.3.3). Genes: hemF (CW354_15000, A0A2S7K2R4)
  coproporphyrinogen III + O2 + 2 H(+) = protoporphyrinogen IX + 2 CO2 + 2 H2O [RHEA:18257]

Sub-pathway: protoporphyrin-IX from protoporphyrinogen-IX
Step 1 of 1. Genes: CW354_07805 (A0A2S7K6T6)
  protoporphyrinogen IX + 3 A = protoporphyrin IX + 3 AH2 [RHEA:62000]
